Organism: Sediminispirochaeta smaragdinae DSM 11293, genome GCF_000143985.1 (Spirochaetota); 4 of 15 orthologous groups of one pathway present.

- NuoG, NADH dehydrogenase/NADH:ubiquinone oxidoreductase 75 kD subunit (chain G) (COG1034; EC 7.1.1.2): SPIRS_RS01795 (WP_013252975.1, 671 aa), SPIRS_RS14315 (WP_013255396.1, 103 aa)
  a ubiquinone + NADH + 5 H(+)(in) = a ubiquinol + NAD(+) + 4 H(+)(out)
- NuoI, Formate hydrogenlyase subunit 6/NADH:ubiquinone oxidoreductase 23 kD subunit (chain I) (COG1143; EC 7.1.1.2): SPIRS_RS01205 (WP_013252859.1, 98 aa), SPIRS_RS02265 (WP_013253057.1, 323 aa), SPIRS_RS07000 (WP_041866004.1, 1039 aa), SPIRS_RS13810 (WP_013255301.1, 362 aa), SPIRS_RS15050 (WP_013255541.1, 495 aa)
  a ubiquinone + NADH + 5 H(+)(in) = a ubiquinol + NAD(+) + 4 H(+)(out)
- NuoF, NADH:ubiquinone oxidoreductase, NADH-binding 51 kD subunit (chain F) (COG1894; EC 7.1.1.2): SPIRS_RS01790 (WP_013252974.1, 632 aa), SPIRS_RS02410 (WP_013253086.1, 1040 aa), SPIRS_RS18600 (WP_013256233.1, 595 aa)
  a ubiquinone + NADH + 5 H(+)(in) = a ubiquinol + NAD(+) + 4 H(+)(out)
- NuoE, NADH:ubiquinone oxidoreductase 24 kD subunit (chain E) (COG1905; EC 7.1.1.2): SPIRS_RS01785 (WP_013252973.1, 169 aa), SPIRS_RS01795 (WP_013252975.1, 671 aa), SPIRS_RS02410 (WP_013253086.1, 1040 aa), SPIRS_RS02415 (WP_013253087.1, 162 aa), SPIRS_RS06570 (WP_013253891.1, 83 aa), SPIRS_RS16530 (WP_013255831.1, 93 aa), SPIRS_RS18615 (WP_013256236.1, 161 aa)
  a ubiquinone + NADH + 5 H(+)(in) = a ubiquinol + NAD(+) + 4 H(+)(out)
Not found in this genome: NuoB (COG0377), NuoD (COG0649), NuoK (COG0713), NuoA (COG0838), NuoJ (COG0839), NuoC (COG0852), NuoH (COG1005), NuoN (COG1007), NuoM (COG1008), NuoL (COG1009), NDUFA12 (COG3761)

Pathway or system: NADH dehydrogenase.
